Pathway: Flagellar assembly - Streptomyces pratensis
KEGG pathway sfa02040
Organism: Streptomyces pratensis (Prokaryotes > Bacteria > Actinomycetota > Streptomyces)
Derived from the reference map by orthology, which does not show that the pathway is active here.
Class: Cellular Processes > Cell motility

[Genes]
* Sfla_1538: RNA polymerase, sigma 70 subunit, RpoD subfamily [K03086]
* Sfla_4384: RNA polymerase, sigma 70 subunit, RpoD subfamily [K03086]
* Sfla_1695: RNA polymerase, sigma 28 subunit, FliA/WhiG [K02405]
